One subsystem of EMBL GEMs Komagataeibacter xylinus E25, a genome-scale metabolic model of Komagataeibacter xylinus E25: 129 reactions and 39 genes.
The model file names no subsystems; reactions are grouped by the subsystem or pathway that their identifiers have in BiGG, VMH, KEGG or MetaCyc, so a group may be only a fragment of its pathway.

1. 1,2 diacylglycerol transport via flipping (periplasm to cytoplasm, n-C12:0)
   1,2-Diacyl-sn-glycerol (didodecanoyl, n-C12:0) [periplasm] => 1,2-Diacyl-sn-glycerol (didodecanoyl, n-C12:0) [cytosol]

2. 1,2 diacylglycerol transport via flipping (periplasm to cytoplasm, n-C14:0)
   1,2-Diacyl-sn-glycerol (ditetradecanoyl, n-C14:0) [periplasm] => 1,2-Diacyl-sn-glycerol (ditetradecanoyl, n-C14:0) [cytosol]

3. 1,2 diacylglycerol transport via flipping (periplasm to cytoplasm, n-C14:1)
   1,2-Diacyl-sn-glycerol (ditetradec-7-enoyl, n-C14:1) [periplasm] => 1,2-Diacyl-sn-glycerol (ditetradec-7-enoyl, n-C14:1) [cytosol]

4. 1,2 diacylglycerol transport via flipping (periplasm to cytoplasm, n-C16:0)
   1,2-Diacyl-sn-glycerol (dihexadecanoyl, n-C16:0) [periplasm] => 1,2-Diacyl-sn-glycerol (dihexadecanoyl, n-C16:0) [cytosol]

5. 1,2 diacylglycerol transport via flipping (periplasm to cytoplasm, n-C16:1)
   1,2-Diacyl-sn-glycerol (dihexadec-9-enoyl, n-C16:1) [periplasm] => 1,2-Diacyl-sn-glycerol (dihexadec-9-enoyl, n-C16:1) [cytosol]

6. 1,2 diacylglycerol transport via flipping (periplasm to cytoplasm, n-C18:0)
   1,2-Diacyl-sn-glycerol (dioctadecanoyl, n-C18:0) [periplasm] => 1,2-Diacyl-sn-glycerol (dioctadecanoyl, n-C18:0) [cytosol]

7. 1,2 diacylglycerol transport via flipping (periplasm to cytoplasm, n-C18:1)
   1,2-Diacyl-sn-glycerol (dioctadec-11-enoyl, n-C18:1) [periplasm] => 1,2-Diacyl-sn-glycerol (dioctadec-11-enoyl, n-C18:1) [cytosol]

8. 2-Acyl-sn-glycero-3-phosphatidate (n-C14:1) transporter via facilitated diffusion (periplasm)
   2-tetradec-7-enoyl-sn-glycerol 3-phosphate [periplasm] => 2-tetradec-7-enoyl-sn-glycerol 3-phosphate [cytosol]

9. 2-Acyl-sn-glycero-3-phosphatidate (n-C16:1) transporter via facilitated diffusion (periplasm)
   2-hexadec-9-enoyl-sn-glycerol 3-phosphate [periplasm] => 2-hexadec-9-enoyl-sn-glycerol 3-phosphate [cytosol]

10. 2-Acyl-sn-glycero-3-phosphoethanolamine (n-C12:0) transporter via facilitated diffusion (periplasm)
   2-Acyl-sn-glycero-3-phosphoethanolamine (n-C12:0) [periplasm] => 2-Acyl-sn-glycero-3-phosphoethanolamine (n-C12:0) [cytosol]

11. 2-Acyl-sn-glycero-3-phosphoethanolamine (n-C14:0) transporter via facilitated diffusion (periplasm)
   2-Acyl-sn-glycero-3-phosphoethanolamine (n-C14:0) [periplasm] => 2-Acyl-sn-glycero-3-phosphoethanolamine (n-C14:0) [cytosol]

12. 2-Acyl-sn-glycero-3-phosphoethanolamine (n-C14:1) transporter via facilitated diffusion (periplasm)
   2-Acyl-sn-glycero-3-phosphoethanolamine (n-C14:1) [periplasm] => 2-Acyl-sn-glycero-3-phosphoethanolamine (n-C14:1) [cytosol]

13. 2-Acyl-sn-glycero-3-phosphoethanolamine (n-C16:0) transporter via facilitated diffusion (periplasm)
   2-Acyl-sn-glycero-3-phosphoethanolamine (n-C16:0) [periplasm] => 2-Acyl-sn-glycero-3-phosphoethanolamine (n-C16:0) [cytosol]

14. 2-Acyl-sn-glycero-3-phosphoethanolamine (n-C18:0) transporter via facilitated diffusion (periplasm)
   2-Acyl-sn-glycero-3-phosphoethanolamine (n-C18:0) [periplasm] => 2-Acyl-sn-glycero-3-phosphoethanolamine (n-C18:0) [cytosol]

15. 2DHGLCNkt tpp
   H+ [periplasm] + 2-Dehydro-D-gluconate [periplasm] => H+ [cytosol] + 2-Dehydro-D-gluconate [cytosol]

16. D Glycerate 2 phosphate phosphate antiporter periplasm
   Phosphate [cytosol] + D-Glycerate 2-phosphate [periplasm] => D-Glycerate 2-phosphate [cytosol] + Phosphate [periplasm]

17. 3,4DHBZ1t LPAREN pp RPAREN
   H+ [periplasm] + 3,4-Dihydroxybenzoate [periplasm] <=> H+ [cytosol] + 3,4-Dihydroxybenzoate [cytosol]

18. 3 Phospho D glycerate phosphate antiporter periplasm
   Phosphate [cytosol] + 3-Phospho-D-glycerate [periplasm] => 3-Phospho-D-glycerate [cytosol] + Phosphate [periplasm]

19. 4 hydroxyphenylacetate transport in via proton symport periplasm
   H+ [periplasm] + 4-Hydroxyphenylacetate [periplasm] => H+ [cytosol] + 4-Hydroxyphenylacetate [cytosol]
   Genes: WP_025438119.1 or WP_038507809.1 or WP_038508687.1

20. 4-hydroxy-L-threonine transport
   H+ [periplasm] + 4-Hydroxy-L-threonine [periplasm] <=> 4-Hydroxy-L-threonine [cytosol] + H+ [cytosol]

21. 4-aminobutyrate transport in via proton symport (periplasm)
   4-Aminobutanoate [periplasm] + H+ [periplasm] => 4-Aminobutanoate [cytosol] + H+ [cytosol]
   Genes: WP_081749410.1 or WP_095666508.1

22. Cisaconitate transport periplasm
   Cis-Aconitate [periplasm] => Cis-Aconitate [cytosol]

23. Acetate reversible transport via proton symport (periplasm)
   Acetate [periplasm] + H+ [periplasm] <=> Acetate [cytosol] + H+ [cytosol]
   Genes: WP_025439081.1

24. 2-oxoglutarate reversible transport via symport (periplasm)
   2-Oxoglutarate [periplasm] + H+ [periplasm] <=> 2-Oxoglutarate [cytosol] + H+ [cytosol]
   Genes: WP_038508205.1

25. L-arginine transport via ABC system (periplasm), EC 3.6.3.21
   ATP [cytosol] + H2O [cytosol] + L-Arginine [periplasm] => ADP [cytosol] + L-Arginine [cytosol] + H+ [cytosol] + Phosphate [cytosol]
   Genes: WP_025439204.1 and WP_025439205.1 and WP_025439206.1 and WP_025439207.1

26. L-asparagine reversible transport via proton symport (periplasm)
   L-Asparagine [periplasm] + H+ [periplasm] <=> L-Asparagine [cytosol] + H+ [cytosol]
   Genes: WP_025439134.1

27. Arsenite efflux via ATP hydrolysis (periplasm), EC 3.6.3.16
   Arsenite [cytosol] + ATP [cytosol] + H2O [cytosol] => ADP [cytosol] + H+ [cytosol] + Phosphate [cytosol] + Arsenite [periplasm]
   Genes: WP_025440178.1

28. Arsenate reversible transport via symport (periplasm)
   H+ [periplasm] + Arsenate [periplasm] <=> Arsenate [cytosol] + H+ [cytosol]

29. L-aspartate transport via ABC system (periplasm), EC 3.6.3.21
   ATP [cytosol] + H2O [cytosol] + L-Aspartate [periplasm] => ADP [cytosol] + L-Aspartate [cytosol] + H+ [cytosol] + Phosphate [cytosol]
   Genes: WP_025439204.1 and WP_025439205.1 and WP_025439206.1 and WP_025439207.1

30. Aspartate transport via proton symport (2 H) (periplasm)
   L-Aspartate [periplasm] + 2 H+ [periplasm] => L-Aspartate [cytosol] + 2 H+ [cytosol]
   Genes: WP_025439081.1

31. Butanesulfonate transport via ABC system (periplasm)
   ATP [cytosol] + H2O [cytosol] + Butanesulfonate [periplasm] => ADP [cytosol] + Butanesulfonate [cytosol] + H+ [cytosol] + Phosphate [cytosol]

32. Butyrate transport via proton symport, reversible (periplasm)
   Butyrate (n-C4:0) [periplasm] + H+ [periplasm] <=> Butyrate (n-C4:0) [cytosol] + H+ [cytosol]

33. Benzoate transport in via proton symport (periplasm)
   H+ [periplasm] + Benzoate [periplasm] => H+ [cytosol] + Benzoate [cytosol]
   Genes: WP_025439081.1

34. L-Cysteinylglycine (Cys-Gly) transport via ABC system (periplasm)
   ATP [cytosol] + H2O [cytosol] + Cys-Gly [periplasm] => ADP [cytosol] + Cys-Gly [cytosol] + H+ [cytosol] + Phosphate [cytosol]

35. CITt kt
   Citrate [periplasm] + H+ [periplasm] => Citrate [cytosol] + H+ [cytosol]
   Genes: WP_051459890.1

36. CO2 transporter via diffusion (periplasm)
   CO2 [periplasm] <=> CO2 [cytosol]
   Genes: none (spontaneous)

37. L-carnitine outward transport (H+ antiport)
   L-Carnitine [periplasm] + H+ [periplasm] <=> L-Carnitine [cytosol] + H+ [cytosol]
   Genes: WP_025438091.1 or WP_051459890.1

38. D-alanine transport in via proton symport (periplasm)
   D-Alanine [periplasm] + H+ [periplasm] => D-Alanine [cytosol] + H+ [cytosol]

39. D-arabinose transport via proton antiport (periplasm)
   H+ [periplasm] + D Arabinose [cytosol] => H+ [cytosol] + D Arabinose [periplasm]
   Genes: WP_038508072.1

40. Deoxy D ribose transport via proton symport periplasm
   H+ [periplasm] + Deoxyribose [periplasm] <=> H+ [cytosol] + Deoxyribose [cytosol]

41. 1-deoxy-d-xyluose transport
   H+ [periplasm] + 1-deoxy-D-xylulose [periplasm] => 1-deoxy-D-xylulose [cytosol] + H+ [cytosol]

42. Ethanesulfonate transport via ABC system (periplasm)
   ATP [cytosol] + H2O [cytosol] + Ethanesulfonate [periplasm] => ADP [cytosol] + Ethanesulfonate [cytosol] + H+ [cytosol] + Phosphate [cytosol]
   Genes: WP_025437200.1 and WP_025438226.1 and WP_025439056.1

43. Ethanol reversible transport via diffusion (periplasm)
   Ethanol [periplasm] <=> Ethanol [cytosol]
   Genes: none (spontaneous)

44. Iron (II) transport via ABC system (GTP) (periplasm)
   GTP [cytosol] + H2O [cytosol] + Fe2+ [periplasm] => Fe2+ [cytosol] + GDP [cytosol] + H+ [cytosol] + Phosphate [cytosol]
   Genes: WP_025437488.1

45. Iron (III) transport via ABC system (GTP) (periplasm)
   GTP [cytosol] + H2O [cytosol] + Fe3+ [periplasm] => Fe3+ [cytosol] + GDP [cytosol] + H+ [cytosol] + Phosphate [cytosol]
   Genes: WP_025437488.1

46. Enterochelin transport (secretion)
   Enterochelin [cytosol] + H+ [periplasm] => H+ [cytosol] + Enterochelin [periplasm]
   Genes: WP_025438879.1

47. Formamide transport
   Formamide [cytosol] <=> Formamide [periplasm]

48. Fumarate transport via proton symport (2 H) (periplasm)
   Fumarate [periplasm] + 2 H+ [periplasm] => Fumarate [cytosol] + 2 H+ [cytosol]
   Genes: WP_025439081.1

49. D-galactarte transport via proton symport, reversible (periplasm)
   D-Galactarate [periplasm] + H+ [periplasm] <=> D-Galactarate [cytosol] + H+ [cytosol]
   Genes: WP_025438341.1

50. D-galactose transport in via proton symport (periplasm)
   D-Galactose [periplasm] + H+ [periplasm] => D-Galactose [cytosol] + H+ [cytosol]
   Genes: WP_025439843.1

51. D-gluconate transport via proton symport, reversible (periplasm)
   D-Gluconate [periplasm] + H+ [periplasm] <=> D-Gluconate [cytosol] + H+ [cytosol]
   Genes: WP_025437354.1 or WP_025438658.1 or WP_025439480.1

52. D-glucarate transport via proton symport, reversible (periplasm)
   D-Glucarate [periplasm] + H+ [periplasm] <=> D-Glucarate [cytosol] + H+ [cytosol]
   Genes: WP_025438341.1

53. D-glucose transport in via proton symport (periplasm)
   D-Glucose [periplasm] + H+ [periplasm] => D-Glucose [cytosol] + H+ [cytosol]
   Genes: WP_025439843.1

54. L-glutamate transport via ABC system (periplasm), EC 3.6.3.21
   ATP [cytosol] + H2O [cytosol] + L-Glutamate [periplasm] => ADP [cytosol] + L-Glutamate [cytosol] + H+ [cytosol] + Phosphate [cytosol]
   Genes: WP_025439204.1 and WP_025439205.1 and WP_025439206.1 and WP_025439207.1

55. D-glycerate transport via proton symport, reversible (periplasm)
   (R)-Glycerate [periplasm] + H+ [periplasm] <=> (R)-Glycerate [cytosol] + H+ [cytosol]
   Genes: WP_025438341.1

56. Glycerol transport via channel (periplasm)
   Glycerol [cytosol] <=> Glycerol [periplasm]
   Genes: none (spontaneous)

57. Glutathione export via ABC system (cytoplasm to periplasm)
   ATP [cytosol] + Reduced glutathione [cytosol] + H2O [cytosol] => ADP [cytosol] + H+ [cytosol] + Phosphate [cytosol] + Reduced glutathione [periplasm]
   Genes: (WP_010509901.1 and WP_025437711.1) or (WP_025437710.1 and WP_025437711.1)

58. L-gulonate transport
   H+ [periplasm] + L-gulonate [periplasm] <=> H+ [cytosol] + L-gulonate [cytosol]

59. H2O transport via diffusion (periplasm)
   H2O [periplasm] <=> H2O [cytosol]
   Genes: WP_025438546.1 (can also be spontaneous)

60. Hydrogen transport diffusion (periplasm)
   H2 [periplasm] <=> H2 [cytosol]
   Genes: none (spontaneous)

61. ICITt kt
   H+ [periplasm] + Isocitrate [periplasm] <=> H+ [cytosol] + Isocitrate [cytosol]
   Genes: WP_051459890.1

62. L-isoleucine transport via ABC system (periplasm)
   ATP [cytosol] + H2O [cytosol] + L-Isoleucine [periplasm] => ADP [cytosol] + H+ [cytosol] + L-Isoleucine [cytosol] + Phosphate [cytosol]
   Genes: WP_025439204.1 and WP_025439205.1 and WP_025439206.1 and WP_025439207.1

63. Isethionate transport via ABC system (periplasm)
   ATP [cytosol] + H2O [cytosol] + Isethionic acid [periplasm] => ADP [cytosol] + H+ [cytosol] + Isethionic acid [cytosol] + Phosphate [cytosol]
   Genes: WP_025437200.1 and WP_025438226.1 and WP_025439056.1

64. KDO(2)-lipid IV A transport via ABC system (periplasm)
   ATP [cytosol] + H2O [cytosol] + KDO(2)-lipid IV(A) [cytosol] => ADP [cytosol] + H+ [cytosol] + Phosphate [cytosol] + KDO(2)-lipid IV(A) [periplasm]
   Genes: WP_025438935.1 or WP_025439037.1

65. L-leucine transport via ABC system (periplasm)
   ATP [cytosol] + H2O [cytosol] + L-Leucine [periplasm] => ADP [cytosol] + H+ [cytosol] + L-Leucine [cytosol] + Phosphate [cytosol]
   Genes: WP_025439204.1 and WP_025439205.1 and WP_025439206.1 and WP_025439207.1

66. Malate transport via proton symport (2 H) (periplasm)
   2 H+ [periplasm] + L-Malate [periplasm] => 2 H+ [cytosol] + L-Malate [cytosol]
   Genes: WP_025439081.1

67. Methanol reversible transport via diffusion (periplasm)
   Methanol [periplasm] <=> Methanol [cytosol]
   Genes: none (spontaneous)

68. Methanesulfonate transport via ABC system (periplasm)
   ATP [cytosol] + H2O [cytosol] + Methanesulfonate [periplasm] => ADP [cytosol] + H+ [cytosol] + Methanesulfonate [cytosol] + Phosphate [cytosol]
   Genes: WP_025437200.1 and WP_025438226.1 and WP_025439056.1

69. Nitrogen exchange, diffusion (periplasm)
   Nitrogen [periplasm] <=> Nitrogen [cytosol]

70. Oxaloacetate transport via proton symport 2 H  periplasm
   2 H+ [periplasm] + Oxaloacetate [periplasm] => 2 H+ [cytosol] + Oxaloacetate [cytosol]
   Genes: WP_025439081.1

71. Orotate transport via proton symport (2 H) (periplasm)
   2 H+ [periplasm] + Orotate [periplasm] => 2 H+ [cytosol] + Orotate [cytosol]
   Genes: WP_025439081.1

72. Oxalate:Formate antiporter (periplasm)
   Formate [cytosol] + Oxalate [periplasm] <=> Oxalate [cytosol] + Formate [periplasm]

73. Phosphatidate transport via ABC system (n-C12:0, periplasm)
   ATP [cytosol] + H2O [cytosol] + 1,2-didodecanoyl-sn-glycerol 3-phosphate [cytosol] => ADP [cytosol] + H+ [cytosol] + Phosphate [cytosol] + 1,2-didodecanoyl-sn-glycerol 3-phosphate [periplasm]
   Genes: WP_025438935.1 or WP_025439037.1

74. Phosphatidate transport via ABC system (n-C14:0, periplasm)
   ATP [cytosol] + H2O [cytosol] + 1,2-ditetradecanoyl-sn-glycerol 3-phosphate [cytosol] => ADP [cytosol] + H+ [cytosol] + Phosphate [cytosol] + 1,2-ditetradecanoyl-sn-glycerol 3-phosphate [periplasm]
   Genes: WP_025438935.1 or WP_025439037.1

75. Phosphatidate transport via ABC system (n-C14:1, periplasm)
   ATP [cytosol] + H2O [cytosol] + 1,2-ditetradec-7-enoyl-sn-glycerol 3-phosphate [cytosol] => ADP [cytosol] + H+ [cytosol] + Phosphate [cytosol] + 1,2-ditetradec-7-enoyl-sn-glycerol 3-phosphate [periplasm]
   Genes: WP_025438935.1 or WP_025439037.1

76. Phosphatidate transport via ABC system (n-C16:0, periplasm)
   ATP [cytosol] + H2O [cytosol] + 1,2-dihexadecanoyl-sn-glycerol 3-phosphate [cytosol] => ADP [cytosol] + H+ [cytosol] + Phosphate [cytosol] + 1,2-dihexadecanoyl-sn-glycerol 3-phosphate [periplasm]
   Genes: WP_025438935.1 or WP_025439037.1

77. Phosphatidate transport via ABC system (n-C16:1, periplasm)
   ATP [cytosol] + H2O [cytosol] + 1,2-dihexadec-9-enoyl-sn-glycerol 3-phosphate [cytosol] => ADP [cytosol] + H+ [cytosol] + Phosphate [cytosol] + 1,2-dihexadec-9-enoyl-sn-glycerol 3-phosphate [periplasm]
   Genes: WP_025438935.1 or WP_025439037.1

78. Phosphatidate transport via ABC system (n-C18:0, periplasm)
   ATP [cytosol] + H2O [cytosol] + 1,2-dioctadecanoyl-sn-glycerol 3-phosphate [cytosol] => ADP [cytosol] + H+ [cytosol] + Phosphate [cytosol] + 1,2-dioctadecanoyl-sn-glycerol 3-phosphate [periplasm]
   Genes: WP_025438935.1 or WP_025439037.1

79. Phosphatidate transport via ABC system (n-C18:1, periplasm)
   ATP [cytosol] + H2O [cytosol] + 1,2-dioctadec-11-enoyl-sn-glycerol 3-phosphate [cytosol] => ADP [cytosol] + H+ [cytosol] + Phosphate [cytosol] + 1,2-dioctadec-11-enoyl-sn-glycerol 3-phosphate [periplasm]
   Genes: WP_025438935.1 or WP_025439037.1

80. Phenylacetic acid transport via sodium symport MSF
   Sodium [periplasm] + Phenylacetic acid [periplasm] <=> Sodium [cytosol] + Phenylacetic acid [cytosol]

81. Phosphatidylethanolamine transport via ABC system (n-C12:0, periplasm)
   ATP [cytosol] + H2O [cytosol] + Phosphatidylethanolamine (didodecanoyl, n-C12:0) [cytosol] => ADP [cytosol] + H+ [cytosol] + Phosphate [cytosol] + Phosphatidylethanolamine (didodecanoyl, n-C12:0) [periplasm]
   Genes: WP_025438935.1 or WP_025439037.1

82. Phosphatidylethanolamine transport via ABC system (n-C14:0, periplasm)
   ATP [cytosol] + H2O [cytosol] + Phosphatidylethanolamine (ditetradecanoyl, n-C14:0) [cytosol] => ADP [cytosol] + H+ [cytosol] + Phosphate [cytosol] + Phosphatidylethanolamine (ditetradecanoyl, n-C14:0) [periplasm]
   Genes: WP_025438935.1 or WP_025439037.1

83. Phosphatidylethanolamine transport via ABC system (n-C14:1, periplasm)
   ATP [cytosol] + H2O [cytosol] + Phosphatidylethanolamine (ditetradec-7-enoyl, n-C14:1) [cytosol] => ADP [cytosol] + H+ [cytosol] + Phosphate [cytosol] + Phosphatidylethanolamine (ditetradec-7-enoyl, n-C14:1) [periplasm]
   Genes: WP_025438935.1 or WP_025439037.1

84. Phosphatidylethanolamine transport via ABC system (n-C16:0, periplasm)
   ATP [cytosol] + H2O [cytosol] + Phosphatidylethanolamine (dihexadecanoyl, n-C16:0) [cytosol] => ADP [cytosol] + H+ [cytosol] + Phosphate [cytosol] + Phosphatidylethanolamine (dihexadecanoyl, n-C16:0) [periplasm]
   Genes: WP_025438935.1 or WP_025439037.1

85. Phosphatidylethanolamine transport via ABC system (n-C16:1, periplasm)
   ATP [cytosol] + H2O [cytosol] + Phosphatidylethanolamine (dihexadec-9enoyl, n-C16:1) [cytosol] => ADP [cytosol] + H+ [cytosol] + Phosphate [cytosol] + Phosphatidylethanolamine (dihexadec-9enoyl, n-C16:1) [periplasm]
   Genes: WP_025438935.1 or WP_025439037.1

86. Phosphatidylethanolamine transport via ABC system (n-C18:0, periplasm)
   ATP [cytosol] + H2O [cytosol] + Phosphatidylethanolamine (dioctadecanoyl, n-C18:0) [cytosol] => ADP [cytosol] + H+ [cytosol] + Phosphate [cytosol] + Phosphatidylethanolamine (dioctadecanoyl, n-C18:0) [periplasm]
   Genes: WP_025438935.1 or WP_025439037.1

87. Phosphatidylethanolamine transport via ABC system (n-C18:1, periplasm)
   ATP [cytosol] + H2O [cytosol] + Phosphatidylethanolamine (dioctadec-11-enoyl, n-C18:1) [cytosol] => ADP [cytosol] + H+ [cytosol] + Phosphate [cytosol] + Phosphatidylethanolamine (dioctadec-11-enoyl, n-C18:1) [periplasm]
   Genes: WP_025438935.1 or WP_025439037.1

88. Phosphatidylglycerol transport via ABC system (n-C12:0, periplasm)
   ATP [cytosol] + H2O [cytosol] + Phosphatidylglycerol (didodecanoyl, n-C12:0) [cytosol] => ADP [cytosol] + H+ [cytosol] + Phosphate [cytosol] + Phosphatidylglycerol (didodecanoyl, n-C12:0) [periplasm]
   Genes: WP_025438935.1 or WP_025439037.1

89. Phosphatidylglycerol transport via ABC system (n-C14:0, periplasm)
   ATP [cytosol] + H2O [cytosol] + Phosphatidylglycerol (ditetradecanoyl, n-C14:0) [cytosol] => ADP [cytosol] + H+ [cytosol] + Phosphate [cytosol] + Phosphatidylglycerol (ditetradecanoyl, n-C14:0) [periplasm]
   Genes: WP_025438935.1 or WP_025439037.1

90. Phosphatidylglycerol transport via ABC system (n-C14:1, periplasm)
   ATP [cytosol] + H2O [cytosol] + Phosphatidylglycerol (ditetradec-7-enoyl, n-C14:1) [cytosol] => ADP [cytosol] + H+ [cytosol] + Phosphate [cytosol] + Phosphatidylglycerol (ditetradec-7-enoyl, n-C14:1) [periplasm]
   Genes: WP_025438935.1 or WP_025439037.1

91. Phosphatidylglycerol transport via ABC system (n-C16:0, periplasm)
   ATP [cytosol] + H2O [cytosol] + Phosphatidylglycerol (dihexadecanoyl, n-C16:0) [cytosol] => ADP [cytosol] + H+ [cytosol] + Phosphate [cytosol] + Phosphatidylglycerol (dihexadecanoyl, n-C16:0) [periplasm]
   Genes: WP_025438935.1 or WP_025439037.1

92. Phosphatidylglycerol transport via ABC system (n-C16:1, periplasm)
   ATP [cytosol] + H2O [cytosol] + Phosphatidylglycerol (dihexadec-9-enoyl, n-C16:1) [cytosol] => ADP [cytosol] + H+ [cytosol] + Phosphate [cytosol] + Phosphatidylglycerol (dihexadec-9-enoyl, n-C16:1) [periplasm]
   Genes: WP_025438935.1 or WP_025439037.1

93. Phosphatidylglycerol transport via ABC system (n-C18:0, periplasm)
   ATP [cytosol] + H2O [cytosol] + Phosphatidylglycerol (dioctadecanoyl, n-C18:0) [cytosol] => ADP [cytosol] + H+ [cytosol] + Phosphate [cytosol] + Phosphatidylglycerol (dioctadecanoyl, n-C18:0) [periplasm]
   Genes: WP_025438935.1 or WP_025439037.1

94. Phosphatidylglycerol transport via ABC system (n-C18:1, periplasm)
   ATP [cytosol] + H2O [cytosol] + Phosphatidylglycerol (dioctadec-11-enoyl, n-C18:1) [cytosol] => ADP [cytosol] + H+ [cytosol] + Phosphate [cytosol] + Phosphatidylglycerol (dioctadec-11-enoyl, n-C18:1) [periplasm]
   Genes: WP_025438935.1 or WP_025439037.1

95. Phosphatidylglycerophosphate transport via ABC system (n-C12:0, periplasm)
   ATP [cytosol] + H2O [cytosol] + Phosphatidylglycerophosphate (didodecanoyl, n-C12:0) [cytosol] => ADP [cytosol] + H+ [cytosol] + Phosphate [cytosol] + Phosphatidylglycerophosphate (didodecanoyl, n-C12:0) [periplasm]
   Genes: WP_025438935.1 or WP_025439037.1

96. Phosphatidylglycerophosphate transport via ABC system (n-C14:0, periplasm)
   ATP [cytosol] + H2O [cytosol] + Phosphatidylglycerophosphate (ditetradecanoyl, n-C14:0) [cytosol] => ADP [cytosol] + H+ [cytosol] + Phosphate [cytosol] + Phosphatidylglycerophosphate (ditetradecanoyl, n-C14:0) [periplasm]
   Genes: WP_025438935.1 or WP_025439037.1

97. Phosphatidylglycerophosphate transport via ABC system (n-C14:1, periplasm)
   ATP [cytosol] + H2O [cytosol] + Phosphatidylglycerophosphate (ditetradec-7-enoyl, n-C14:1) [cytosol] => ADP [cytosol] + H+ [cytosol] + Phosphate [cytosol] + Phosphatidylglycerophosphate (ditetradec-7-enoyl, n-C14:1) [periplasm]
   Genes: WP_025438935.1 or WP_025439037.1

98. Phosphatidylglycerophosphate transport via ABC system (n-C16:0, periplasm)
   ATP [cytosol] + H2O [cytosol] + Phosphatidylglycerophosphate (dihexadecanoyl, n-C16:0) [cytosol] => ADP [cytosol] + H+ [cytosol] + Phosphate [cytosol] + Phosphatidylglycerophosphate (dihexadecanoyl, n-C16:0) [periplasm]
   Genes: WP_025438935.1 or WP_025439037.1

99. Phosphatidylglycerophosphate transport via ABC system (n-C16:1, periplasm)
   ATP [cytosol] + H2O [cytosol] + Phosphatidylglycerophosphate (dihexadec-9-enoyl, n-C16:1) [cytosol] => ADP [cytosol] + H+ [cytosol] + Phosphate [cytosol] + Phosphatidylglycerophosphate (dihexadec-9-enoyl, n-C16:1) [periplasm]
   Genes: WP_025438935.1 or WP_025439037.1

100. Phosphatidylglycerophosphate transport via ABC system (n-C18:0, periplasm)
   ATP [cytosol] + H2O [cytosol] + Phosphatidylglycerophosphate (dioctadecanoyl, n-C18:0) [cytosol] => ADP [cytosol] + H+ [cytosol] + Phosphate [cytosol] + Phosphatidylglycerophosphate (dioctadecanoyl, n-C18:0) [periplasm]
   Genes: WP_025438935.1 or WP_025439037.1

101. Phosphatidylglycerophosphate transport via ABC system (n-C18:1, periplasm)
   ATP [cytosol] + H2O [cytosol] + Phosphatidylglycerophosphate (dioctadec-11-enoyl, n-C18:1) [cytosol] => ADP [cytosol] + H+ [cytosol] + Phosphate [cytosol] + Phosphatidylglycerophosphate (dioctadec-11-enoyl, n-C18:1) [periplasm]
   Genes: WP_025438935.1 or WP_025439037.1

102. L-phenylalanine reversible transport via proton symport (periplasm)
   H+ [periplasm] + L-Phenylalanine [periplasm] <=> H+ [cytosol] + L-Phenylalanine [cytosol]
   Genes: WP_025437859.1

103. Na+/Propionate symporter (periplasm)
   Sodium [periplasm] + Propionate (n-C3:0) [periplasm] => Sodium [cytosol] + Propionate (n-C3:0) [cytosol]

104. L-proline transport via ABC system (periplasm)
   ATP [cytosol] + H2O [cytosol] + L-Proline [periplasm] => ADP [cytosol] + H+ [cytosol] + Phosphate [cytosol] + L-Proline [cytosol]
   Genes: WP_025439204.1 and WP_025439205.1 and WP_025439206.1 and WP_025439207.1

105. L-proline reversible transport via proton symport (periplasm)
   H+ [periplasm] + L-Proline [periplasm] <=> H+ [cytosol] + L-Proline [cytosol]
   Genes: WP_025438091.1 or WP_051459890.1

106. Na+/Proline-L symporter (periplasm)
   Sodium [periplasm] + L-Proline [periplasm] => Sodium [cytosol] + L-Proline [cytosol]
   Genes: WP_025438352.1

107. Putrescine transport in via proton symport
   H+ [periplasm] + Putrescine [periplasm] => H+ [cytosol] + Putrescine [cytosol]
   Genes: WP_025437785.1

108. Shikimate transport in via proton symport (periplasm)
   H+ [periplasm] + Shikimate [periplasm] => H+ [cytosol] + Shikimate [cytosol]
   Genes: WP_025438091.1

109. Sulfoacetate transport via ABC system (periplasm)
   ATP [cytosol] + H2O [cytosol] + Sulfoacetate [periplasm] => ADP [cytosol] + H+ [cytosol] + Phosphate [cytosol] + Sulfoacetate [cytosol]

110. D Tartrate facilitated transport periplasm
   D-tartrate [periplasm] <=> D-tartrate [cytosol]

111. Taurine transport via ABC system (periplasm), EC 3.6.3.36
   ATP [cytosol] + H2O [cytosol] + Taurine [periplasm] => ADP [cytosol] + H+ [cytosol] + Phosphate [cytosol] + Taurine [cytosol]
   Genes: WP_025437200.1 and WP_025438226.1 and WP_025439056.1

112. L-tyrosine reversible transport via proton symport (periplasm)
   H+ [periplasm] + L-Tyrosine [periplasm] <=> H+ [cytosol] + L-Tyrosine [cytosol]
   Genes: WP_025437859.1

113. UHBZ1t LPAREN pp RPAREN
   H+ [periplasm] + 4-Hydroxybenzoate [periplasm] <=> 4-Hydroxybenzoate [cytosol] + H+ [cytosol]

114. L-valine transport via ABC system (periplasm)
   ATP [cytosol] + H2O [cytosol] + L-Valine [periplasm] => ADP [cytosol] + H+ [cytosol] + Phosphate [cytosol] + L-Valine [cytosol]
   Genes: WP_025439204.1 and WP_025439205.1 and WP_025439206.1 and WP_025439207.1

115. Vanillateproton symport transport
   H+ [periplasm] + Vanillate [periplasm] <=> H+ [cytosol] + Vanillate [cytosol]

116. L-arabinose transport via proton symport (periplasm)
   L-Arabinose [periplasm] + H+ [periplasm] <=> L-Arabinose [cytosol] + H+ [cytosol]

117. L-arabinose transport via proton antiport (periplasm)
   L-Arabinose [cytosol] + H+ [periplasm] => H+ [cytosol] + L-Arabinose [periplasm]
   Genes: WP_038508072.1

118. D-carnitine outward transport (H+ antiport)
   D-Carnitine [periplasm] + H+ [periplasm] <=> D-Carnitine [cytosol] + H+ [cytosol]
   Genes: WP_025438091.1 or WP_051459890.1

119. L-carnitine/D-carnitine antiporter (periplasm)
   D-Carnitine [cytosol] + L-Carnitine [periplasm] => L-Carnitine [cytosol] + D-Carnitine [periplasm]

120. L-cysteine export via ABC system (cytoplasm to periplasm), EC 3.6.3.21
   ATP [cytosol] + L-Cysteine [cytosol] + H2O [cytosol] => ADP [cytosol] + H+ [cytosol] + Phosphate [cytosol] + L-Cysteine [periplasm]
   Genes: (WP_010509901.1 and WP_025437711.1) or (WP_025437710.1 and WP_025437711.1)

121. L-cysteine uptake via ABC system (periplasm), EC 3.6.3.21
   ATP [cytosol] + H2O [cytosol] + L-Cysteine [periplasm] => ADP [cytosol] + L-Cysteine [cytosol] + H+ [cytosol] + Phosphate [cytosol]

122. Indole transport via proton symport, irreversible (periplasm)
   H+ [cytosol] + Indole [cytosol] => H+ [periplasm] + Indole [periplasm]
   Genes: WP_025439545.1 or (WP_025439544.1 and WP_025439545.1) or (WP_025437869.1 and WP_025439544.1 and WP_025439545.1)

123. Indole transport via proton symport, reversible (periplasm)
   H+ [periplasm] + Indole [periplasm] <=> H+ [cytosol] + Indole [cytosol]

124. Lactose transport via proton aniport (periplasm)
   Lactose [cytosol] + H+ [periplasm] => H+ [cytosol] + Lactose [periplasm]
   Genes: WP_038508072.1

125. Lactose transport via proton symport (periplasm)
   H+ [periplasm] + Lactose [periplasm] <=> H+ [cytosol] + Lactose [cytosol]

126. Melibiose transport in via symport (periplasm)
   H+ [periplasm] + Melibiose [periplasm] => H+ [cytosol] + Melibiose [cytosol]
   Genes: WP_025439180.1

127. Melibiose transport in via antiport (periplasm)
   Melibiose [cytosol] + H+ [periplasm] => H+ [cytosol] + Melibiose [periplasm]
   Genes: WP_038508072.1

128. Succinate transport via proton symport (2 H) (periplasm)
   2 H+ [periplasm] + Succinate [periplasm] => 2 H+ [cytosol] + Succinate [cytosol]
   Genes: WP_025439081.1

129. Succinate transport out via proton antiport (periplasm)
   Succinate [cytosol] + H+ [periplasm] => H+ [cytosol] + Succinate [periplasm]

Subsystem: Transport, Inner Membrane